Organism: Azotobacter chroococcum NCIMB 8003. Proteins placed by automatic annotation (unreviewed entries).

Member: cytochrome-c oxidase (EC 7.1.1.9). Genes: ctaD (Achr_400, A0A0C4WKK0), coxA (Achr_31020, A0A0C4WPF1), ccoN (Achr_24920, A0A0C4WQS0)
  4 Fe(II)-[cytochrome c] + O2 + 8 H(+)(in) = 4 Fe(III)-[cytochrome c] + 2 H2O + 4 H(+)(out) [RHEA:11436]
Other members. Genes: ccoP (Achr_24950, A0A0C4WIF5)

Pathway: oxidative phosphorylation (energy metabolism) in Azotobacter chroococcum NCIMB 8003.
